Styrene degradation - Brevundimonas mediterranea
KEGG pathway bmed00643
Organism: Brevundimonas mediterranea (Prokaryotes > Bacteria > Alphaproteobacteria > Brevundimonas)
Projected from a reference pathway through KEGG orthologs, so not all of it need apply to this organism.
Class: Metabolism > Xenobiotics biodegradation and metabolism

Reactions:
- Homogentisate => 4-Maleylacetoacetate. Homogentisate + Oxygen <=> 4-Maleylacetoacetate (R02519, EC 1.13.11.5). Catalysed by homogentisate 1,2-dioxygenase: GYM46_04520.
- 4-Maleylacetoacetate <=> 4-Fumarylacetoacetate (R03181, EC 5.2.1.2). Catalysed by maleylacetoacetate isomerase: maiA (GYM46_07745).
- 4-Fumarylacetoacetate => Fumarate + Acetoacetate. Acetoacetate + Fumarate <=> 4-Fumarylacetoacetate + H2O (R01364, EC 3.7.1.2). Catalysed by fumarylacetoacetate (FAA) hydrolase: GYM46_05750.
- Acrylamide => Acrylic acid. Acrylic acid + Ammonia <=> Acrylamide + H2O (R05551, EC 3.5.1.4). Catalysed by amidase: GYM46_14490.
- 2-Phenylacetamide => Phenylacetic acid. 2-Phenylacetamide + H2O <=> Phenylacetic acid + Ammonia (R02540, EC 3.5.1.4). Catalysed by amidase: GYM46_14490.
